Pathway: O-Antigen nucleotide sugar biosynthesis - Lentisphaerae bacterium WC36
KEGG pathway lbac00541
Organism: Lentisphaerae bacterium WC36 (Prokaryotes > Bacteria > Lentisphaerota > unclassified Lentisphaerota)
Projected from a reference pathway through KEGG orthologs, so not all of it need apply to this organism.
Only part of this genome's gene assignments is listed here.
Class: Metabolism > Glycan biosynthesis and metabolism

dTDP-L-Rha biosynthesis, Glc-1P => dTDP-L-Rha (module M00793, complete in this genome)
Step 1: D-Glucose 1-phosphate => dTDP-glucose. dTTP + D-Glucose 1-phosphate <=> Diphosphate + dTDP-glucose (R02328, EC 2.7.7.24). Catalysed by glucose-1-phosphate thymidylyltransferase: rfbA (LJT99_10665), rfbA (LJT99_14665); UDP-N-acetylglucosamine diphosphorylase / glucose-1-phosphate thymidylyltransferase / UDP-N-acetylgalactosamine diphosphorylase / glucosamine-1-phosphate N-acetyltransferase / galactosamine-1-phosphate N-acetyltransferase: LJT99_00570.
Step 2: dTDP-glucose => dTDP-4-oxo-6-deoxy-D-glucose. dTDP-glucose <=> dTDP-4-oxo-6-deoxy-D-glucose + H2O (R06513, EC 4.2.1.46). Catalysed by dTDP-glucose 4,6-dehydratase: rfbB (LJT99_10660), rfbB (LJT99_14660).
Step 3: dTDP-4-oxo-6-deoxy-D-glucose <=> dTDP-4-dehydro-beta-L-rhamnose (R06514, EC 5.1.3.13). Catalysed by dTDP-4-dehydrorhamnose 3,5-epimerase: rfbC (LJT99_10670), rfbC (LJT99_14670).
Step 4: dTDP-4-dehydro-beta-L-rhamnose => dTDP-L-rhamnose. dTDP-L-rhamnose + NADP+ <=> dTDP-4-dehydro-beta-L-rhamnose + NADPH + H+ (R02777, EC 1.1.1.133). Catalysed by dTDP-4-dehydrorhamnose reductase: rfbD (LJT99_14675).

CMP-KDO biosynthesis, ribulose-5P => CMP-KDO (module M00063, complete in this genome)
Step 1: D-Ribulose 5-phosphate <=> D-Arabinose 5-phosphate. Reaction R01530.
Step 2: D-Arabinose 5-phosphate => 3-Deoxy-D-manno-octulosonate 8-phosphate. 3-Deoxy-D-manno-octulosonate 8-phosphate + Orthophosphate <=> Phosphoenolpyruvate + D-Arabinose 5-phosphate + H2O (R03254, EC 2.5.1.55). Catalysed by 2-dehydro-3-deoxyphosphooctonate aldolase (KDO 8-P synthase): kdsA (LJT99_14275).
Step 3: 3-Deoxy-D-manno-octulosonate 8-phosphate => 3-Deoxy-D-manno-octulosonate. 3-Deoxy-D-manno-octulosonate 8-phosphate + H2O <=> 3-Deoxy-D-manno-octulosonate + Orthophosphate (R03350, EC 3.1.3.45). Catalysed by 3-deoxy-D-manno-octulosonate 8-phosphate phosphatase (KDO 8-P phosphatase): LJT99_14270.
Step 4: 3-Deoxy-D-manno-octulosonate => CMP-3-deoxy-D-manno-octulosonate. CTP + 3-Deoxy-D-manno-octulosonate <=> Diphosphate + CMP-3-deoxy-D-manno-octulosonate (R03351, EC 2.7.7.38). Catalysed by 3-deoxy-manno-octulosonate cytidylyltransferase (CMP-KDO synthetase): kdsB (LJT99_14280).

Further reactions
ADP-D-glycero-beta-D-manno-heptose <=> ADP-L-glycero-beta-D-manno-heptose (R05176, EC 5.1.3.20). Catalysed by ADP-L-glycero-D-manno-heptose 6-epimerase: rfaD (LJT99_14355).
N-Acetyl-alpha-D-glucosamine 1-phosphate => UDP-N-acetyl-alpha-D-glucosamine. UTP + N-Acetyl-alpha-D-glucosamine 1-phosphate <=> Diphosphate + UDP-N-acetyl-alpha-D-glucosamine (R00416, EC 2.7.7.23). Catalysed by UDP-N-acetylglucosamine diphosphorylase / glucose-1-phosphate thymidylyltransferase / UDP-N-acetylgalactosamine diphosphorylase / glucosamine-1-phosphate N-acetyltransferase / galactosamine-1-phosphate N-acetyltransferase: LJT99_00570.

Modules complete in this genome
CMP-KDO biosynthesis, ribulose-5P => CMP-KDO (M00063)
ADP-LDmanHep biosynthesis, sedoheptulose-7P => ADP-LDmanHep (M00064)
dTDP-L-Rha biosynthesis, Glc-1P => dTDP-L-Rha (M00793)
